D-gluconate degradation in Metarhizium acridum CQMa 102

Class: Carbohydrate acid metabolism. Proteins placed by automatic annotation (unreviewed entries).

Member: gluconokinase (EC 2.7.1.12). Genes: MAC_01233 (E9DUD5), MAC_07083 (E9EB35)
  D-gluconate + ATP = 6-phospho-D-gluconate + ADP + H(+) [RHEA:19433]
